Organism: Dickeya fangzhongdai. Proteins placed by automatic annotation (unreviewed entries).

Sub-pathway: L-cysteine from L-serine
Step 1 of 2: serine O-acetyltransferase (EC 2.3.1.30). Genes: CVE23_00915 (A0A2K8QGM8)
  L-serine + acetyl-CoA = O-acetyl-L-serine + CoA [RHEA:24560]
Step 2 of 2: cysteine synthase (EC 2.5.1.47). Genes: cysM (CVE23_04595, A0A2K8QII6), cysK (CVE23_04640, A0A2K8QIR7)
  O-acetyl-L-serine + hydrogen sulfide = L-cysteine + acetate [RHEA:14829]

Pathway: L-cysteine biosynthesis (amino-acid biosynthesis) in Dickeya fangzhongdai.
